Organism: Tarenaya hassleriana
Source: PlantRegMap (part 1 of 2)
Method: promoter scan with the factor's binding motif, no further support

Genes with the motif in their promoter (2809):
LOC104816933, LOC104820731, LOC104813041, LOC104818550, LOC104815280, LOC104801760, LOC104821574, LOC104819410, LOC104810593, LOC104816105, LOC104819961, LOC104807617, LOC104810256, LOC104819036, LOC104804835, LOC104810418, LOC104812695, LOC104822418, LOC104815446, LOC104802457, LOC104802567, LOC104812613, LOC104811891, LOC104807794, LOC104800223,
LOC104806587, LOC104822984, LOC104812781, LOC104807806, LOC104819180, LOC104804193, LOC104806159, LOC104825984, LOC104812580, LOC104820134, LOC104799764, LOC104807680, LOC104826163, LOC104802213, LOC104816746, LOC104824651, LOC104807210, LOC104800134, LOC104798485, LOC104825493, LOC104800083, LOC104825342, LOC104801712, LOC104798696, LOC104805316,
LOC104813502, LOC104809238, LOC104819818, LOC104815447, LOC104801167, LOC104814163, LOC104822645, LOC104819910, LOC104808015, LOC104812366, LOC104816064, LOC104820928, LOC104818367, LOC104812409, LOC104809386, LOC104800003, LOC104826138, LOC104799498, LOC104802266, LOC104825577, LOC104818092, LOC104814910, LOC104810303, LOC104810437, LOC104818017,
LOC104817498, LOC104814415, LOC104824620, LOC104808765, LOC104808754, LOC104801278, LOC104802288, LOC104799861, LOC104810923, LOC104807359, LOC104815163, LOC104806022, LOC104799127, LOC104805578, LOC104806864, LOC104811641, LOC104816709, LOC104822019, LOC104810059, LOC104809662, LOC104825744, LOC104807027, LOC104825345, LOC104811730, LOC104818525,
LOC104813681, LOC104826717, LOC104803111, LOC104825029, LOC104823268, LOC104814993, LOC104827762, LOC104800174, LOC104823737, LOC104805640, LOC104817274, LOC104811802, LOC104814957, LOC104810296, LOC104824081, LOC104800907, LOC104826884, LOC104824954, LOC104808558, LOC104825377, LOC104813673, LOC104810931, LOC104799155, LOC104802065, LOC104813488,
LOC104799072, LOC104798820, LOC104815850, LOC104819337, LOC104806485, LOC104822268, LOC104823736, LOC104812008, LOC104802340, LOC104810691, LOC104810653, LOC104821700, LOC104827705, LOC104822371, LOC104812592, LOC104801408, LOC104820757, LOC104801683, LOC104814493, LOC104815733, LOC104808990, LOC104807280, LOC104802791, LOC104827083, LOC104817101,
LOC104824779, LOC104817481, LOC104815921, LOC104799257, LOC104805924, LOC104800761, LOC104806376, LOC104821570, LOC104823526, LOC104819724, LOC104821314, LOC104823908, LOC104817428, LOC104800169, LOC104807978, LOC104812143, LOC104817625, LOC104818230, LOC104817238, LOC104801332, LOC104809714, LOC104812988, LOC104805066, LOC104803748, LOC104801246,
LOC104809028, LOC104826253, LOC104820173, LOC104819027, LOC104811283, LOC104809003, LOC104803464, LOC104811676, LOC104824757, LOC104813586, LOC104812954, LOC104823691, LOC104826795, LOC104805907, LOC104825130, LOC104820445, LOC104814527, LOC104816628, LOC104804145, LOC104825150, LOC104805053, LOC104814206, LOC104820265, LOC104825977, LOC104800582,
LOC104801982, LOC104806530, LOC104799781, LOC104799770, LOC104826268, LOC104817692, LOC104807838, LOC104810481, LOC104798459, LOC104826295, LOC104813048, LOC104818702, LOC104825405, LOC104799222, LOC104825953, LOC104812206, LOC104824882, LOC104826075, LOC104822538, LOC104812999, LOC104823168, LOC104804891, LOC104812844, LOC104827299, LOC104826867,
LOC104806409, LOC104819620, LOC104824070, LOC104801021, LOC104814680, LOC104800274, LOC104814729, LOC104808453, LOC104819326, LOC104817856, LOC104804927, LOC104810420, LOC104807169, LOC104812489, LOC104817826, LOC104812851, LOC104809628, LOC104807107, LOC104799839, LOC104804053, LOC104825535, LOC104814861, LOC104825873, LOC104817656, LOC104817205,
LOC104822189, LOC104827248, LOC104820958, LOC104805464, LOC104825844, LOC104812389, LOC104808256, LOC104826155, LOC104817889, LOC104826663, LOC104805583, LOC104811799, LOC104801705, LOC104806699, LOC104807905, LOC104804906, LOC104809343, LOC104806167, LOC104827054, LOC104824500, LOC104816555, LOC104809136, LOC104817813, LOC104810829, LOC104818766,
LOC104821625, LOC104820911, LOC104804513, LOC104801599, LOC104824249, LOC104826819, LOC104807183, LOC104806793, LOC104800377, LOC104805502, LOC104798861, LOC104819294, LOC104798717, LOC104818374, LOC104817040, LOC104818241, LOC104822652, LOC104804989, LOC104798992, LOC104803889, TRNAC-GCA, LOC104825855, LOC104824989, LOC104817596, LOC104800772,
LOC104806195, LOC104827665, LOC104801259, LOC104806655, LOC104827444, LOC104807872, LOC104802824, LOC104806245, LOC104825399, LOC104817127, LOC104803801, LOC104806281, LOC104823602, LOC104808974, LOC104814414, LOC104810438, LOC104809175, LOC104801929, LOC104818358, LOC104815365, LOC104827067, LOC104816870, LOC104822208, LOC104818606, LOC104816471,
LOC104815758, LOC104811914, LOC104810635, LOC104825338, LOC104807337, LOC104823572, LOC104827676, LOC104806773, LOC104811916, LOC104816201, LOC104822871, LOC104816823, LOC104807557, LOC104822974, LOC104815774, LOC104817837, LOC104813589, LOC104822906, LOC104820618, LOC104813014, LOC104798567, LOC104812710, LOC104822522, LOC104822098, LOC104820472,
LOC104818511, LOC104810604, LOC104808814, LOC104827108, LOC104800262, LOC104822588, LOC104809168, LOC104817347, LOC104798452, LOC104802373, LOC104807668, LOC104813923, LOC104820083, LOC104799657, LOC104817039, LOC104798624, LOC104824520, LOC104800610, LOC104798840, LOC104798879, LOC104824428, LOC104809695, LOC104811098, LOC104800193, LOC104807847,
LOC104817525, LOC104808439, LOC104826791, LOC104804484, LOC104808285, LOC104801814, LOC104827384, LOC104827341, LOC104824998, LOC104806898, LOC104819024, LOC104801934, LOC104802822, LOC104820574, LOC104808069, LOC104821246, LOC104803169, LOC104819237, LOC104811635, LOC104808868, LOC104798469, LOC104803501, LOC104818101, LOC104817291, LOC104825988,
LOC104823412, LOC104799134, LOC104804954, LOC104803555, LOC104821614, LOC104825910, LOC104798932, LOC104804455, LOC104805680, LOC104812410, LOC104806272, LOC104813675, LOC104826945, LOC104813088, LOC104825348, LOC104823324, LOC104818868, LOC104804046, TRNAP-UGG, LOC104824701, LOC104814872, LOC104807138, LOC104812598, LOC104813680, LOC104804141,
LOC104809943, LOC104811789, LOC104815866, LOC104819234, LOC104826630, LOC104806521, LOC104816061, LOC104810330, LOC104815831, LOC104825321, LOC104815927, LOC104807515, LOC104800130, LOC104808225, LOC104819328, LOC104798669, LOC104807904, LOC104820852, LOC104813852, LOC104809691, LOC104805174, LOC104816093, LOC104806292, LOC104819092, LOC104824188,
LOC104800376, LOC104808625, LOC104811885, LOC104808317, LOC104823119, LOC104800059, LOC104819390, LOC104818494, LOC104802572, LOC104824784, LOC104821578, LOC104814106, LOC104799647, LOC104817336, LOC104826170, LOC104812499, LOC104815310, LOC104801972, LOC104806412, LOC104804935, LOC104821530, LOC104802209, LOC104812866, LOC104806325, LOC104817484,
LOC104817338, LOC104812619, LOC104813158, LOC104802276, LOC104827124, LOC104800023, LOC104809029, LOC104818435, LOC104814694, LOC104823926, LOC104826359, LOC104819325, LOC104807137, LOC104811930, LOC104823582, LOC104798668, LOC104821384, LOC104812881, LOC104803170, LOC104815582, LOC104815091, LOC104820199, LOC104801127, LOC104803031, LOC104826277,
LOC104810247, LOC104818349, LOC104825174, LOC104816248, LOC104799492, LOC104826425, LOC104804052, LOC104820562, LOC104800020, LOC104813054, LOC104814021, LOC104805452, LOC104805579, LOC104809323, LOC104827491, LOC104816383, LOC104807595, LOC104822670, LOC104822287, LOC104823157, LOC104815902, LOC104816539, LOC104804640, LOC104818136, LOC104825759,
LOC104815753, LOC104802292, LOC104799711, LOC104809080, LOC104803157, LOC104816965, LOC104809180, LOC104824572, LOC104820355, LOC104818330, LOC104811222, LOC104802664, LOC104802071, LOC104826938, LOC104825965, LOC104814497, LOC104809302, LOC104827645, LOC104815840, LOC104814052, LOC104811227, LOC104806608, LOC104803280, LOC104802916, LOC104824788,
LOC104810297, LOC104818700, LOC104810439, LOC104805944, LOC104804966, LOC104809858, LOC104814860, LOC104818690, LOC104808752, LOC104824869, LOC104818056, LOC104798484, LOC104804279, LOC104798866, LOC104820180, LOC104807502, LOC104822169, LOC104809576, LOC104820387, LOC104804598, LOC104798966, LOC104812869, LOC104801958, LOC104817321, LOC104819981,
LOC104823495, LOC104810185, LOC104824466, LOC104810226, LOC104808333, LOC104811597, LOC104819554, LOC104816314, LOC104815796, LOC104822944, LOC104814385, LOC104803640, LOC104804610, LOC104824858, LOC104798347, LOC104816099, LOC104804519, LOC104820914, LOC104820096, LOC104807495, LOC104824893, LOC104824755, LOC104822215, LOC104817556, LOC104826916,
LOC104822873, LOC104827273, LOC104824227, LOC104812006, LOC104820766, LOC104806332, LOC104815512, LOC104806657, LOC104813928, LOC104826984, LOC104819421, LOC104824684, LOC104800388, LOC104804065, LOC104800893, LOC104826090, LOC104801613, LOC104803117, LOC104825918, LOC104817335, LOC104803238, LOC104818964, LOC104816617, LOC104811107, LOC104821723,
LOC104820026, LOC104814605, LOC104826495, LOC104818572, LOC104825919, LOC104804531, LOC104816676, LOC104808502, LOC104805548, LOC104827339, LOC104815152, LOC104821113, LOC104824689, LOC104811322, LOC104804721, LOC104811109, LOC104819151, LOC104826486, LOC104819250, LOC104816572, LOC104812953, LOC104820893, LOC104815541, LOC104827094, LOC104815506,
LOC104803669, LOC104819628, LOC104802774, LOC104823801, LOC104823313, LOC104815295, LOC104821520, LOC104819161, LOC104802829, LOC104801117, LOC104813274, LOC104801971, LOC104824661, LOC104826077, LOC104811737, LOC104826560, LOC104810707, LOC104825439, LOC104802366, LOC104812182, LOC104822191, LOC104800968, LOC104817240, LOC104827407, LOC104803067,
LOC104824163, LOC104804711, LOC104820568, LOC104825575, LOC104811825, LOC104805090, LOC104801873, LOC104800838, LOC104798891, LOC104817480, LOC104825144, LOC104824502, LOC104812400, LOC104800053, LOC104801687, LOC104808321, LOC104815632, LOC104818048, LOC104814939, LOC104824575, LOC104821941, LOC104811887, LOC104809841, LOC104820776, LOC104815679,
LOC104821541, LOC104821506, LOC104808895, LOC104818662, LOC104822255, LOC104811311, TRNAV-CAC, LOC104825820, LOC104798582, LOC104821790, LOC104817029, LOC104817847, LOC104821188, LOC104802750, LOC104822776, LOC104817282, LOC104822956, LOC104804933, LOC104815824, TRNAK-UUU, LOC104826324, LOC104818524, LOC104825383, LOC104799460, LOC104804671,
LOC104798681, LOC104815499, LOC104822049, LOC104803418, LOC104818094, LOC104806181, LOC104822432, LOC104805981, LOC104799186, LOC104818689, LOC104827667, LOC104802451, LOC104801231, LOC104805565, LOC104817981, LOC104807765, LOC104814916, LOC104822519, LOC104808338, LOC104802180, LOC104799610, LOC104823088, LOC104819117, LOC104808315, LOC104817982,
LOC104821008, LOC104811812, LOC104818229, LOC104811090, LOC104826404, LOC104800549, LOC104820620, LOC104815549, LOC104814441, LOC104813643, TRNAS-AGA, LOC104800349, LOC104824200, LOC104815832, LOC104814471, LOC104825978, LOC104824807, LOC104804368, LOC104818103, LOC104814574, LOC104827193, LOC104825350, LOC104825876, LOC104805983, LOC104818659,
LOC104804047, LOC104823447, LOC104808776, LOC104802102, LOC104822362, LOC104815344, LOC104818770, LOC104813241, LOC104817720, LOC104812529, LOC104826794, LOC104818513, LOC104824014, LOC104809673, LOC104819865, LOC104819356, LOC104803406, LOC104812440, LOC104821438, LOC104825419, LOC104811947, LOC104813296, LOC104814203, LOC104812764, LOC104802895,
LOC104821013, LOC104805364, LOC104810806, LOC104809414, LOC104820970, LOC104818551, LOC104808440, LOC104802176, LOC104802049, LOC104820105, LOC104811720, LOC104823069, LOC104825865, LOC104815732, LOC104815890, LOC104801709, LOC104805140, LOC104800818, LOC104808421, LOC104827142, LOC104826871, LOC104820390, LOC104810732, LOC104810798, LOC104808675,
LOC104802452, LOC104801966, LOC104808339, LOC104805302, LOC104823340, LOC104810207, LOC104820660, LOC104816892, LOC104816811, LOC104820789, LOC104807569, LOC104804116, LOC104823498, LOC104810929, LOC104804986, LOC104826961, LOC104826442, LOC104812444, LOC104801102, LOC104816043, LOC104820511, LOC104814127, LOC104806103, LOC104804553, LOC104802478,
LOC104827055, LOC104814610, LOC104809543, LOC104814128, LOC104809773, LOC104801634, LOC104801908, LOC104806289, LOC104813954, LOC104810390, LOC104819473, LOC104821750, LOC104827007, LOC104811392, LOC104813889, LOC104805476, LOC104806882, LOC104825081, LOC104805946, LOC104813070, LOC104805921, LOC104803693, LOC104809416, LOC104816881, LOC104800579,
LOC104820118, LOC104817561, LOC104807435, LOC104808425, LOC104806087, LOC104806656, LOC104810527, LOC104812616, LOC104825212, LOC104825546, LOC104815655, LOC104805806, LOC104818254, LOC104810586, LOC104801866, LOC104814397, LOC104821261, LOC104801903, LOC104822757, LOC104815451, LOC104827484, LOC104800043, LOC104805130, LOC104822067, LOC104817614,
LOC104806014, LOC104813457, LOC104798793, LOC104808673, LOC104803115, LOC104803168, LOC104806011, LOC104810925, LOC104824449, LOC104826946, LOC104817312, LOC104801180, LOC104810236, LOC104815314, LOC104822198, LOC104798419, LOC104820773, LOC104813216, LOC104807851, LOC104827453, LOC104818118, LOC104810542, LOC104801060, LOC104820871, LOC104799189,
LOC104808422, LOC104825356, LOC104823099, LOC104821562, LOC104822219, LOC104807972, LOC104822164, LOC104823118, LOC104822607, LOC104823366, LOC104801147, LOC104816091, LOC104798357, LOC104800095, LOC104807611, LOC104824034, LOC104800902, LOC104809595, LOC104813097, LOC104819558, LOC104824199, LOC104811089, LOC104807828, LOC104801243, LOC104818290,
LOC104804515, LOC104820377, LOC104807700, LOC104824655, LOC104810882, LOC104820165, LOC104809996, LOC104805135, LOC104819517, LOC104799327, LOC104825390, LOC104812052, LOC104799627, LOC104806275, LOC104805327, LOC104818050, LOC104826035, LOC104813015, LOC104808925, LOC104817679, LOC104808366, LOC104822015, LOC104819470, LOC104820052, LOC104806058,
LOC104804386, LOC104822217, TRNAL-UAG, LOC104810589, LOC104810491, LOC104806278, LOC104823675, TRNAL-AAG, LOC104800368, LOC104816384, LOC104800707, LOC104801075, LOC104805134, LOC104800270, LOC104820153, LOC104813235, LOC104806089, LOC104806977, LOC104807843, LOC104805159, LOC104800779, LOC104808174, LOC104806201, LOC104811623, LOC104803894,
LOC104800209, LOC104815042, LOC104804596, LOC104803256, LOC104820227, LOC104800732, LOC104819980, LOC104824539, LOC104808375, LOC104820314, LOC104809255, LOC104799831, LOC104805455, LOC104800195, LOC104802988, LOC104803945, LOC104813864, LOC104821822, LOC104811514, LOC104823290, LOC104800403, LOC104808982, LOC104801526, LOC104812871, LOC104823205,
LOC104807119, LOC104811278, LOC104801754, LOC104815015, LOC104827045, LOC104819699, LOC104811915, LOC104811609, LOC104818219, LOC104816998, LOC104804157, LOC104821950, LOC104800871, LOC104821870, LOC104799026, LOC104810797, LOC104800302, LOC104814542, LOC104817674, LOC104803085, LOC104826285, LOC104801106, LOC104818515, LOC104800503, LOC104808074,
LOC104818280, LOC104821339, LOC104803768, LOC104807047, LOC104815794, LOC104822700, LOC104801559, LOC104806748, LOC104809415, LOC104807679, LOC104821590, LOC104805188, LOC104809077, LOC104810609, LOC104814912, LOC104810823, LOC104798647, LOC104807081, LOC104823110, LOC104818266, LOC104807002, LOC104823654, LOC104825686, LOC104802867, LOC104804430,
LOC104826133, LOC104819169, LOC104798690, LOC104823578, LOC104801210, LOC104800625, LOC104823132, LOC104799224, LOC104806306, LOC104817632, LOC104822090, LOC104809542, LOC104819945, LOC104814935, LOC104804939, LOC104802506, LOC104802748, LOC104815355, LOC104816205, LOC104815420, LOC104799621, LOC104823696, LOC104809850, LOC104820024, LOC104817253,
LOC104801686, LOC104801413, LOC104809571, LOC104804639, LOC104827071, LOC104817408, LOC104804267, LOC104820684, LOC104800336, LOC104822836, LOC104814951, LOC104807690, LOC104823543, LOC104825857, LOC104816710, LOC104800133, LOC104820087, LOC104802108, LOC104810820, LOC104803078, LOC104805331, LOC104809727, LOC104813263, LOC104812432, LOC104799372,
LOC104823663, LOC104825559, LOC104803514, LOC104798594, LOC104826568, LOC104819149, LOC104813865, LOC104809939, LOC104805189, LOC104825129, LOC104801464, LOC104808512, LOC104803135, LOC104800441, LOC104819831, LOC104826477, LOC104827279, LOC104808324, LOC104799340, LOC104823028, LOC104801148, LOC104813597, LOC104818528, LOC104807662, LOC104820639,
LOC104811754, LOC104817405, LOC104809994, LOC104817046, LOC104803905, LOC104806595, LOC104808150, LOC104818935, LOC104798535, LOC104806404, LOC104805653, LOC104822216, LOC104814664, LOC104825152, LOC104810526, LOC104799523, LOC104818502, LOC104806664, LOC104800491, LOC104814679, LOC104813834, LOC104806884, LOC104808573, LOC104816054, LOC104798835,
LOC104803413, LOC104812872, LOC104809760, LOC104800297, LOC104827111, LOC104800170, LOC104804975, LOC104799099, LOC104819794, LOC104803057, LOC104822770, LOC104811326, LOC104804649, LOC104808029, LOC104818342, LOC104824663, LOC104823567, LOC104799429, LOC104817635, LOC104814850, LOC104807106, LOC104803237, LOC104819797, LOC104808568, LOC104809513,
LOC104818585, LOC104824931, LOC104799207, LOC104815724, LOC104826008, LOC104808899, LOC104825894, LOC104798428, LOC104809726, LOC104809387, LOC104817256, LOC104820209, LOC104820336, LOC104811295, LOC104813568, LOC104823508, LOC104801619, LOC104826621, LOC104798388, LOC104798836, LOC104802747, LOC104811073, LOC104821142, LOC104802993, LOC104810271,
LOC104819505, LOC104814405, LOC104807147, LOC104823747, LOC104813217, LOC104800691, LOC104826610, LOC104799049, LOC104809096, LOC104799735, LOC104818668, LOC104820695, LOC104826753, LOC104813407, LOC104811912, LOC104819308, LOC104819248, LOC104824191, LOC104809129, LOC104819123, LOC104812945, LOC104821041, LOC104816357, LOC104826365, LOC104818760,
LOC104815213, LOC104821223, LOC104819654, LOC104826959, LOC104811113, LOC104798941, LOC104812241, LOC104807497, LOC104825074, LOC104817654, LOC104826670, LOC104821724, LOC104816041, LOC104817979, LOC104817887, LOC104808095, LOC104813874, LOC104812727, LOC104802714, LOC104809476, LOC104824695, LOC104825195, LOC104810150, LOC104821759, LOC104809150,
LOC104825747, LOC104822674, LOC104820028, LOC104804039, LOC104822930, LOC104809499, LOC104820266, LOC104824456, LOC104808839, LOC104820693, LOC104824750, LOC104814573, LOC104821175, LOC104810835, LOC104810982, LOC104807361, LOC104818841, LOC104802306, LOC104807990, LOC104817665, LOC104816757, LOC104800752, LOC104811875, LOC104818873, LOC104805158,
LOC104811348, LOC104813351, LOC104822585, LOC104805292, LOC104820638, LOC104822693, LOC104826502, LOC104805328, LOC104819317, LOC104806088, LOC104806168, LOC104820247, LOC104807365, LOC104817441, LOC104812358, LOC104801823, LOC104819836, LOC104817517, LOC104803465, LOC104815066, LOC104826015, LOC104816891, LOC104803452, LOC104799900, LOC104820815,
LOC104805654, LOC104804727, LOC104800624, LOC104812904, LOC104802960, LOC104823150, LOC104819928, LOC104826175, LOC104810213, LOC104818529, LOC104808081, LOC104813277, LOC104809000, LOC104811124, LOC104803270, LOC104812569, LOC104824554, LOC104822614, LOC104816164, LOC104799102, LOC104823025, LOC104802977, LOC104826816, LOC104804332, LOC104818540,
LOC104817453, LOC104819879, LOC104803835, LOC104825200, LOC104808420, LOC104808127, LOC104802919, LOC104825622, LOC104819433, LOC104811369, LOC104814528, LOC104815925, LOC104825781, LOC104806345, LOC104824744, LOC104808055, LOC104816135, LOC104825367, LOC104819422, LOC104815093, LOC104799700, LOC104820805, LOC104814410, LOC104802618, LOC104818398,
LOC104823289, LOC104821211, LOC104804409, LOC104812266, LOC104809206, LOC104805949, LOC104802883, LOC104806431, LOC104809011, LOC104820626, LOC104818062, LOC104808312, LOC104816595, LOC104813578, LOC104815419, LOC104827234, LOC104826851, LOC104818433, LOC104802606, LOC104824071, LOC104814368, LOC104826183, LOC104818629, LOC104813229, LOC104823362,
LOC104810189, LOC104805008, LOC104817671, LOC104823473, LOC104824605, LOC104809829, LOC104798682, LOC104805313, LOC104804253, LOC104827178, LOC104801523, LOC104816946, LOC104801295, LOC104817197, LOC104818130, LOC104805564, LOC104813778, LOC104818860, LOC104826443, LOC104810977, LOC104800057, LOC104804443, LOC104808091, LOC104821162, LOC104801638

Regulon: LOC104813277 targets
Product: ethylene-responsive transcription factor CRF4-like
